One subsystem of EMBL GEMs Paenibacillus fonticola DSM 21315, a genome-scale metabolic model of Paenibacillus fonticola DSM 21315: 43 reactions and 23 genes.
The model file names no subsystems; reactions are grouped by the subsystem or pathway that their identifiers have in BiGG, VMH, KEGG or MetaCyc, so a group may be only a fragment of its pathway.

reaction | equation | compartment | EC | gene rule | PMID
Acyl-CoA dehydrogenase (tetradecanoyl-CoA) | FAD + Tetradecanoyl-CoA (n-C14:0CoA) <=> FADH2 + Trans-Tetradec-2-enoyl-CoA | cytosol | 1.3.99.3 | - | -
3-cis-2-trans-enoyl-CoA isomerase | Tetradecenoyl-CoA (n-C14:1CoA) <=> Trans-Tetradec-2-enoyl-CoA | cytosol | 5.3.3.8 | WP_019640122.1 or WP_026342115.1 or WP_084662846.1 | -
3-hydroxyacyl-CoA dehydratase (3-hydroxytetradecanoyl-CoA) | (S)-3-Hydroxytetradecanoyl-CoA <=> H2O + Trans-Tetradec-2-enoyl-CoA | cytosol | 4.2.1.74 | WP_019636449.1 or WP_019640122.1 or WP_026342115.1 | -
Acyl-CoA dehydrogenase (octadecanoyl-CoA) | FAD + Stearoyl-CoA (n-C18:0CoA) <=> FADH2 + Trans-Octadec-2-enoyl-CoA | cytosol | - | - | -
3-cis-2-trans-enoyl-CoA isomerase | Octadecenoyl-CoA (n-C18:1CoA) <=> Trans-Octadec-2-enoyl-CoA | cytosol | 5.3.3.8 | WP_019640122.1 or WP_026342115.1 or WP_084662846.1 | -
3-hydroxyacyl-CoA dehydratase (3-hydroxyoctadecanoyl-CoA) | (S)-3-Hydroxyoctadecanoyl-CoA <=> H2O + Trans-Octadec-2-enoyl-CoA | cytosol | 4.2.1.134 | WP_019636449.1 or WP_019640122.1 or WP_026342115.1 | -
3-cis-2-trans-enoyl-CoA isomerase | Hexadecenoyl-CoA (n-C16:1CoA) <=> Trans-Hexadec-2-enoyl-CoA | cytosol | 5.3.3.8 | WP_019640122.1 or WP_026342115.1 or WP_084662846.1 | -
3-hydroxyacyl-CoA dehydratase (3-hydroxyhexadecanoyl-CoA) | (S)-3-Hydroxyhexadecanoyl-CoA <=> H2O + Trans-Hexadec-2-enoyl-CoA | cytosol | 4.2.1.74 | WP_019636449.1 or WP_019640122.1 or WP_026342115.1 | -
Acetyl-CoA C-acetyltransferase | 2 Acetyl-CoA <=> Acetoacetyl-CoA + CoA | cytosol | 2.3.1.9 | WP_019636450.1 or WP_019636479.1 | -
3-hydroxyacyl-CoA dehydrogenase (acetoacetyl-CoA) | Acetoacetyl-CoA + H+ + NADH <=> (S)-3-Hydroxybutanoyl-CoA + NAD+ | cytosol | 1.1.1.35 | WP_019636449.1 or WP_026342467.1 | -
3-hydroxyacyl-CoA dehydratase (3-hydroxybutanoyl-CoA) | (S)-3-Hydroxybutanoyl-CoA <=> Crotonoyl-CoA + H2O | cytosol | 4.2.1.55 | WP_019636449.1 or WP_019640122.1 or WP_026342115.1 | -
3-hydroxyacyl-CoA dehydrogenase (acetoacetyl-CoA) | (S)-3-Hydroxybutanoyl-CoA + NAD+ => Acetoacetyl-CoA + H+ + NADH | cytosol | 1.1.1.35 | WP_019636449.1 or WP_084662846.1 | -
Acetyl-CoA C-acyltransferase (butanoyl-CoA) (r) | Acetyl-CoA + Butanoyl-CoA <=> 3-Oxohexanoyl-CoA + CoA | cytosol | 2.3.1.9 | WP_019636479.1 or WP_019637952.1 | -
3-hydroxyacyl-CoA dehydrogenase (3-oxohexanoyl-CoA) | 3-Oxohexanoyl-CoA + H+ + NADH <=> (S)-3-Hydroxyhexanoyl-CoA + NAD+ | cytosol | 1.1.1.35 | WP_019636449.1 or WP_019637953.1 or WP_026342467.1 | -
3-hydroxyacyl-CoA dehydratase (3-hydroxyhexanoyl-CoA) | (S)-3-Hydroxyhexanoyl-CoA <=> H2O + Trans-Hex-2-enoyl-CoA | cytosol | 4.2.1.74 | WP_019636449.1 or WP_019640122.1 or WP_026342115.1 | -
3-hydroxyacyl-CoA dehydrogenase (3-oxohexanoyl-CoA) | (S)-3-Hydroxyhexanoyl-CoA + NAD+ => 3-Oxohexanoyl-CoA + H+ + NADH | cytosol | 1.1.1.35 | WP_019636449.1 or WP_084662846.1 | -
Acetyl-CoA C-acyltransferase (hexanoyl-CoA) (r) | Acetyl-CoA + Hexanoyl-CoA (n-C6:0CoA) <=> 3-Oxooctanoyl-CoA + CoA | cytosol | 2.3.1.9 | WP_019636479.1 or WP_019637952.1 | -
3-hydroxyacyl-CoA dehydrogenase (3-oxooctanoyl-CoA) | 3-Oxooctanoyl-CoA + H+ + NADH <=> (S)-3-Hydroxyoctanoyl-CoA + NAD+ | cytosol | 1.1.1.35 | WP_019636449.1 or WP_019637953.1 or WP_026342467.1 | -
3-hydroxyacyl-CoA dehydrogenase (3-oxooctanoyl-CoA) | (S)-3-Hydroxyoctanoyl-CoA + NAD+ => 3-Oxooctanoyl-CoA + H+ + NADH | cytosol | 1.1.1.35 | WP_019636449.1 or WP_084662846.1 | -
Acetyl-CoA C-acyltransferase (octanoyl-CoA) (r) | Acetyl-CoA + Octanoyl-CoA (n-C8:0CoA) <=> 3-Oxodecanoyl-CoA + CoA | cytosol | 2.3.1.9 | WP_019636479.1 or WP_019637952.1 | -
3-hydroxyacyl-CoA dehydrogenase (3-oxodecanoyl-CoA) | 3-Oxodecanoyl-CoA + H+ + NADH <=> (S)-3-Hydroxydecanoyl-CoA + NAD+ | cytosol | 1.1.1.35 | WP_019636449.1 or WP_019637953.1 or WP_026342467.1 | -
3-hydroxyacyl-CoA dehydratase (3-hydroxydecanoyl-CoA) | (S)-3-Hydroxydecanoyl-CoA <=> Trans-Dec-2-enoyl-CoA + H2O | cytosol | 4.2.1.74 | WP_019636449.1 or WP_019640122.1 or WP_026342115.1 | -
Acyl-CoA dehydrogenase (decanoyl-CoA) | Decanoyl-CoA (n-C10:0CoA) + FAD <=> Trans-Dec-2-enoyl-CoA + FADH2 | cytosol | 1.3.99.3 | - | -
3-hydroxyacyl-CoA dehydrogenase (3-oxodecanoyl-CoA) | (S)-3-Hydroxydecanoyl-CoA + NAD+ => 3-Oxodecanoyl-CoA + H+ + NADH | cytosol | 1.1.1.35 | WP_019636449.1 or WP_084662846.1 | -
Acetyl-CoA C-acyltransferase (decanoyl-CoA) (r) | 3-Oxododecanoyl-CoA + CoA => Acetyl-CoA + Decanoyl-CoA (n-C10:0CoA) | cytosol | 2.3.1.9 | WP_019636479.1 | -
Acetyl-CoA C-acyltransferase (dodecanoyl-CoA) (r) | Acetyl-CoA + Dodecanoyl-CoA (n-C12:0CoA) <=> 3-Oxotetradecanoyl-CoA + CoA | cytosol | 2.3.1.9 | WP_019636479.1 | -
3-hydroxyacyl-CoA dehydrogenase (3-oxotetradecanoyl-CoA) | 3-Oxotetradecanoyl-CoA + H+ + NADH <=> (S)-3-Hydroxytetradecanoyl-CoA + NAD+ | cytosol | 1.1.1.35 | WP_019636449.1 or WP_019637953.1 or WP_026342467.1 | -
3-hydroxyacyl-CoA dehydrogenase (3-oxotetradecanoyl-CoA) | (S)-3-Hydroxytetradecanoyl-CoA + NAD+ => 3-Oxotetradecanoyl-CoA + H+ + NADH | cytosol | 1.1.1.35 | WP_019636449.1 or WP_084662846.1 | -
Acetyl-CoA C-acyltransferase (tetradecanoyl-CoA) (r) | Acetyl-CoA + Tetradecanoyl-CoA (n-C14:0CoA) <=> 3-Oxohexadecanoyl-CoA + CoA | cytosol | 2.3.1.9 | WP_019636479.1 or WP_019637952.1 | -
3-hydroxyacyl-CoA dehydrogenase (3-oxohexadecanoyl-CoA) | 3-Oxohexadecanoyl-CoA + H+ + NADH <=> (S)-3-Hydroxyhexadecanoyl-CoA + NAD+ | cytosol | 1.1.1.35 | WP_019636449.1 or WP_019637953.1 or WP_026342467.1 | -
3-hydroxyacyl-CoA dehydrogenase (3-oxohexadecanoyl-CoA) | (S)-3-Hydroxyhexadecanoyl-CoA + NAD+ => 3-Oxohexadecanoyl-CoA + H+ + NADH | cytosol | 1.1.1.35 | WP_019636449.1 or WP_084662846.1 | -
Acetyl-CoA acyltransferase (hexadecanoyl-CoA), (r) | 3-Oxooctadecanoyl-CoA + CoA <=> Acetyl-CoA + Palmitoyl-CoA (n-C16:0CoA) | cytosol | - | WP_019636479.1 | -
Acetyl-CoA carboxylase | Acetyl-CoA + ATP + Bicarbonate => ADP + H+ + Malonyl-CoA + Phosphate | cytosol | 6.4.1.2 | WP_019639061.1 and WP_019639062.1 and WP_019640314.1 and WP_019640315.1 and WP_026342499.1 | -
Malonyl-CoA-ACP transacylase | Acyl carrier protein + Malonyl-CoA <=> CoA + Malonyl-[acyl-carrier protein] | cytosol | 2.3.1.86 | WP_019636816.1 | -
Beta-ketoacyl-ACP synthase | Acetyl-ACP + H+ + Malonyl-[acyl-carrier protein] => Acyl carrier protein + Acetoacetyl-ACP + CO2 | cytosol | 2.3.1.86 | WP_019638122.1 or WP_019638126.1 or WP_019639183.1 or (WP_019638122.1 and WP_019638126.1) | -
Acetyl-CoA ACP transacylase | Acyl carrier protein + Acetyl-CoA <=> Acetyl-ACP + CoA | cytosol | 2.3.1.86 | WP_019638122.1 or WP_019638126.1 or WP_019639183.1 or (WP_019638123.1 and WP_019639183.1) | -
Beta-ketoacyl-ACP synthase (2) | Acetyl-CoA + H+ + Malonyl-[acyl-carrier protein] => Acetoacetyl-ACP + CO2 + CoA | cytosol | 2.3.1.180 | WP_019638122.1 or WP_019638126.1 or WP_019639183.1 or (WP_019638122.1 and WP_019638126.1) | -
3-hydroxy-myristoyl-ACP synthesis | Dodecanoyl-ACP (n-C12:0ACP) + 2 H+ + Malonyl-[acyl-carrier protein] + NADPH => (R)-3-Hydroxytetradecanoyl-[acyl-carrier protein] + Acyl carrier protein + CO2 + NADP+ | cytosol | - | (WP_019636987.1 and WP_019638122.1) or (WP_019638122.1 and WP_019638124.1 and WP_019638126.1) or (WP_019638122.1 and WP_019638126.1 and WP_019640710.1) or (WP_019638122.1 and WP_019638126.1 and WP_084662922.1) | -
Malonyl-ACP decarboxylase | H+ + Malonyl-[acyl-carrier protein] => Acetyl-ACP + CO2 | cytosol | 4.1.1.87 | WP_019638122.1 or WP_019638126.1 or WP_019639183.1 | -
3-hydroxyacyl-CoA dehydrogenase (3-oxododecanoyl-CoA) | 3-Oxododecanoyl-CoA + H+ + NADH <=> (S)-3-Hydroxydodecanoyl-CoA + NAD+ | cytosol | 1.1.1.35 | WP_019636449.1 or WP_019637953.1 or WP_026342467.1 | -
3-hydroxyacyl-CoA dehydrogenase (3-oxododecanoyl-CoA) | (S)-3-Hydroxydodecanoyl-CoA + NAD+ => 3-Oxododecanoyl-CoA + H+ + NADH | cytosol | 1.1.1.35 | WP_019636449.1 or WP_084662846.1 | -
3-hydroxyacyl-CoA dehydrogenase (3-oxooctadecanoyl-CoA), peroxisomal | 3-Oxooctadecanoyl-CoA + H+ + NADH <=> (S)-3-Hydroxyoctadecanoyl-CoA + NAD+ | cytosol | 1.1.1.35 | WP_019636449.1 or WP_026342467.1 | -
3-hydroxyacyl-CoA dehydrogenase (3-oxooctadecanoyl-CoA) | (S)-3-Hydroxyoctadecanoyl-CoA + NAD+ => 3-Oxooctadecanoyl-CoA + H+ + NADH | cytosol | 1.1.1.35 | WP_019636449.1 or WP_084662846.1 | -

Subsystem: Membrane Lipid Metabolism